A KEGG organism pathway
Organism: Roseomonas fluvialis (Prokaryotes > Bacteria > Alphaproteobacteria > Roseomonas)
Derived from the reference map by orthology, which does not show that the pathway is active here.
Only part of this genome's gene assignments is listed here.

Reactions:
  Chloroacetaldehyde => Chloroacetic acid. Chloroacetaldehyde + NAD+ + H2O <=> Chloroacetic acid + NADH + H+ (R05286, EC 1.2.1.3). Catalysed by aldehyde dehydrogenase (NAD+): Rmf_19180, Rmf_21020.
  Chloroacetic acid => Glycolate. Chloroacetic acid + H2O <=> Glycolate + Hydrochloric acid (R05287, EC 3.8.1.3). Catalysed by haloacetate dehalogenase: Rmf_33640.
  trans-3-Chloro-2-propene-1-ol => trans-3-Chloroallyl aldehyde. trans-3-Chloro-2-propene-1-ol + NAD+ <=> trans-3-Chloroallyl aldehyde + NADH + H+ (R05233, EC 1.1.1.1). Catalysed by S-(hydroxymethyl)glutathione dehydrogenase / alcohol dehydrogenase: adhC2 (Rmf_30470); alcohol dehydrogenase, propanol-preferring: Rmf_24240.
  trans-3-Chloroallyl aldehyde => trans-3-Chloroacrylic acid. trans-3-Chloroallyl aldehyde + H2O <=> trans-3-Chloroacrylic acid + 2 H+ (R05237, EC 1.2.1.3). Catalysed by aldehyde dehydrogenase (NAD+): Rmf_19180, Rmf_21020.
  cis-3-Chloro-2-propene-1-ol => cis-3-Chloroallyl aldehyde. cis-3-Chloro-2-propene-1-ol + NAD+ <=> cis-3-Chloroallyl aldehyde + NADH + H+ (R05234, EC 1.1.1.1). Catalysed by S-(hydroxymethyl)glutathione dehydrogenase / alcohol dehydrogenase: adhC2; alcohol dehydrogenase, propanol-preferring: Rmf_24240.
  cis-3-Chloroallyl aldehyde => cis-3-Chloroacrylic acid. cis-3-Chloroallyl aldehyde + H2O <=> cis-3-Chloroacrylic acid + 2 H+ (R05238, EC 1.2.1.3). Catalysed by aldehyde dehydrogenase (NAD+): Rmf_19180, Rmf_21020.

The pathway described above: Chloroalkane and chloroalkene degradation - Roseomonas fluvialis
KEGG pathway rfl00625
Class: Metabolism > Xenobiotics biodegradation and metabolism
